Pathway: Lysine biosynthesis - Methylorubrum populi
KEGG pathway mpo00300
Organism: Methylorubrum populi (Prokaryotes > Bacteria > Alphaproteobacteria > Methylorubrum)
Genes are placed on KEGG's reference pathway by orthology. The organism may not use every step.
Class: Metabolism > Amino acid metabolism

[Lysine biosynthesis, succinyl-DAP pathway, aspartate => lysine (module M00016, complete in this genome)]
(1) L-Aspartate => 4-Phospho-L-aspartate. ATP + L-Aspartate <=> ADP + 4-Phospho-L-aspartate (R00480, EC 2.7.2.4). Catalysed by aspartate kinase: Mpop_0896.
(2) 4-Phospho-L-aspartate => L-Aspartate 4-semialdehyde. L-Aspartate 4-semialdehyde + Orthophosphate + NADP+ <=> 4-Phospho-L-aspartate + NADPH + H+ (R02291, EC 1.2.1.11). Catalysed by aspartate-semialdehyde dehydrogenase: Mpop_2824.
(3) L-Aspartate 4-semialdehyde => (2S,4S)-4-Hydroxy-2,3,4,5-tetrahydrodipicolinate. L-Aspartate 4-semialdehyde + Pyruvate <=> (2S,4S)-4-Hydroxy-2,3,4,5-tetrahydrodipicolinate + H2O (R10147, EC 4.3.3.7). Catalysed by 4-hydroxy-tetrahydrodipicolinate synthase: Mpop_3387.
(4) (2S,4S)-4-Hydroxy-2,3,4,5-tetrahydrodipicolinate => 2,3,4,5-Tetrahydrodipicolinate. 2,3,4,5-Tetrahydrodipicolinate + NAD+ + H2O <=> (2S,4S)-4-Hydroxy-2,3,4,5-tetrahydrodipicolinate + NADH + H+ (R04198, EC 1.17.1.8). Catalysed by 4-hydroxy-tetrahydrodipicolinate reductase: Mpop_2435. Alternatively: 2,3,4,5-Tetrahydrodipicolinate + NADP+ + H2O <=> (2S,4S)-4-Hydroxy-2,3,4,5-tetrahydrodipicolinate + NADPH + H+ (R04199, EC 1.17.1.8). Catalysed by 4-hydroxy-tetrahydrodipicolinate reductase: Mpop_2435.
(5) 2,3,4,5-Tetrahydrodipicolinate => N-Succinyl-2-L-amino-6-oxoheptanedioate. Succinyl-CoA + 2,3,4,5-Tetrahydrodipicolinate + H2O <=> CoA + N-Succinyl-2-L-amino-6-oxoheptanedioate (R04365, EC 2.3.1.117). Catalysed by 2,3,4,5-tetrahydropyridine-2,6-dicarboxylate N-succinyltransferase: Mpop_1665.
(6) N-Succinyl-2-L-amino-6-oxoheptanedioate <=> N-Succinyl-LL-2,6-diaminoheptanedioate. N-Succinyl-LL-2,6-diaminoheptanedioate + 2-Oxoglutarate <=> N-Succinyl-2-L-amino-6-oxoheptanedioate + L-Glutamate (R04475, EC 2.6.1.17). Catalysed by acetylornithine/N-succinyldiaminopimelate aminotransferase: Mpop_4556; N-succinyldiaminopimelate aminotransferase: Mpop_2445.
(7) N-Succinyl-LL-2,6-diaminoheptanedioate => LL-2,6-Diaminoheptanedioate. N-Succinyl-LL-2,6-diaminoheptanedioate + H2O <=> Succinate + LL-2,6-Diaminoheptanedioate (R02734, EC 3.5.1.18). Catalysed by succinyl-diaminopimelate desuccinylase: Mpop_1601.
(8) LL-2,6-Diaminoheptanedioate <=> meso-2,6-Diaminoheptanedioate (R02735, EC 5.1.1.7). Catalysed by diaminopimelate epimerase: Mpop_2842.
(9) meso-2,6-Diaminoheptanedioate => L-Lysine. meso-2,6-Diaminoheptanedioate <=> L-Lysine + CO2 (R00451, EC 4.1.1.20). Catalysed by diaminopimelate decarboxylase: Mpop_1721, Mpop_3620.

[Further reactions]
- meso-2,6-Diaminoheptanedioate => UDP-N-acetylmuramoyl-L-alanyl-gamma-D-glutamyl-meso-2,6-diaminopimelate. ATP + UDP-N-acetylmuramoyl-L-alanyl-D-glutamate + meso-2,6-Diaminoheptanedioate <=> ADP + Orthophosphate + UDP-N-acetylmuramoyl-L-alanyl-gamma-D-glutamyl-meso-2,6-diaminopimelate (R02788, EC 6.3.2.13). Catalysed by UDP-N-acetylmuramoyl-L-alanyl-D-glutamate--2,6-diaminopimelate ligase: Mpop_5177.
- UDP-N-acetylmuramoyl-L-alanyl-gamma-D-glutamyl-meso-2,6-diaminopimelate => UDP-N-acetylmuramoyl-L-alanyl-D-glutamyl-6-carboxy-L-lysyl-D-alanyl-D-alanine. ATP + UDP-N-acetylmuramoyl-L-alanyl-gamma-D-glutamyl-meso-2,6-diaminopimelate + D-Alanyl-D-alanine <=> ADP + Orthophosphate + UDP-N-acetylmuramoyl-L-alanyl-D-glutamyl-6-carboxy-L-lysyl-D-alanyl-D-alanine (R04617, EC 6.3.2.10). Catalysed by UDP-N-acetylmuramoyl-tripeptide--D-alanyl-D-alanine ligase: Mpop_5176.
- L-Homoserine <=> L-Aspartate 4-semialdehyde. L-Homoserine + NAD+ <=> L-Aspartate 4-semialdehyde + NADH + H+ (R01773, EC 1.1.1.3). Catalysed by homoserine dehydrogenase: Mpop_1922.
- L-Homoserine <=> L-Aspartate 4-semialdehyde. L-Homoserine + NADP+ <=> L-Aspartate 4-semialdehyde + NADPH + H+ (R01775, EC 1.1.1.3). Catalysed by homoserine dehydrogenase: Mpop_1922.

[Modules complete in this genome]
- Lysine biosynthesis, succinyl-DAP pathway, aspartate => lysine (M00016)
